# Psychroflexus torquis ATCC 700755

Carbohydrate-active enzymes of this genome, by CAZy family (locus or protein name [GenBank protein]).
Taxonomy ID: 313595
Lineage: cellular organisms; Bacteria; Pseudomonadati; FCB group; Bacteroidota/Chlorobiota group; Bacteroidota; Flavobacteriia; Flavobacteriales; Flavobacteriaceae; Psychroflexus; Psychroflexus torquis
Glycoside Hydrolases (GH) in 31 proteins; GlycosylTransferases (GT) in 45 proteins; Carbohydrate Esterases (CE) in 3 proteins; Carbohydrate-Binding Modules (CBM) in 12 proteins

GH3
  P700755_001556 [AFU68441.1]
  P700755_003643 [AFU70238.1]
GH5
  P700755_001511 [AFU68400.1]
GH13
  P700755_001306 [AFU68240.1]
  P700755_003512 [AFU70129.1]
  P700755_003513 [AFU70130.1]
GH15
  P700755_001103 [AFU68072.1]
GH16
  P700755_003227 [AFU69877.1]
GH17
  P700755_003221 [AFU69871.1]
  P700755_003222 [AFU69872.1]
GH23
  P700755_003884 [AFU70457.1]
  P700755_003898 [AFU70471.1]
GH23+CBM50+CBM50
  P700755_002337 [AFU69116.1]
GH26
  P700755_003005 [AFU69689.1]
GH30
  P700755_003223 [AFU69873.1]
GH31
  P700755_001229 [AFU68166.1]
GH37
  P700755_001303 [AFU68237.1]
GH63
  P700755_001196 [AFU68142.1]
GH65
  P700755_003510 [AFU70127.1]
GH73+CBM50
  P700755_000467 [AFU67490.1]
GH97
  P700755_001305 [AFU68239.1]
  P700755_003511 [AFU70128.1]
GH113
  P700755_000461 [AFU67484.1]
GH149
  P700755_003225 [AFU69875.1]
GH171
  P700755_000667 [AFU67683.1]
  P700755_000283 (fragment) [AFU67324.1]
GHnc
  P700755_002171 [AFU68961.1]
GT2
  P700755_000140 [AFU67207.1]
  P700755_000315 [AFU67353.1]
  P700755_000526 [AFU67549.1]
  P700755_000558 [AFU67581.1]
  P700755_000635 [AFU67655.1]
  P700755_000637 [AFU67657.1]
  P700755_000868 [AFU67847.1]
  P700755_001046 [AFU68016.1]
  P700755_002087 [AFU68880.1]
  P700755_002299 [AFU69080.1]
  P700755_002474 [AFU69239.1]
  P700755_002475 [AFU69240.1]
  P700755_002523 [AFU69282.1]
  P700755_003247 [AFU69897.1]
  P700755_000141 [AFU67208.1]
  P700755_000638 [AFU67658.1]
  P700755_001620 [AFU68491.1]
  P700755_003188 [AFU69845.1]
  P700755_003932 [AFU70505.1]
GT4
  P700755_000634 [AFU67654.1]
  P700755_001613 [AFU68487.1]
  P700755_001628 [AFU68495.1]
  P700755_002089 [AFU68882.1]
  P700755_003644 [AFU70239.1]
  P700755_001604 [AFU68480.1]
GT5
  P700755_001232 [AFU68169.1]
  P700755_001543 (fragment) [AFU68428.1]
GT9
  P700755_000633 [AFU67653.1]
  P700755_001968 [AFU68765.1]
  P700755_000670 [AFU67686.1]
GT19
  P700755_001694 [AFU68548.1]
GT20
  P700755_001104 [AFU68073.1]
GT28
  P700755_003160 [AFU69823.1]
GT30
  P700755_003597 [AFU70196.1]
GT51
  P700755_003830 [AFU70404.1]
  P700755_000760 [AFU67763.1]
  P700755_001322 [AFU68255.1]
GT119
  P700755_002288 [AFU69069.1]
  P700755_003159 [AFU69822.1]
GT121
  P700755_002088 [AFU68881.1]
GTnc
  P700755_000126 [AFU67194.1]
  P700755_000860 [AFU67841.1]
  P700755_001510 [AFU68399.1]
  P700755_001612 [AFU68486.1]
  P700755_000143 [AFU67210.1]
CE4
  P700755_000836 [AFU67828.1]
CE11
  P700755_003876 [AFU70449.1]
CE14
  P700755_003354 [AFU69995.1]
CBM4
  P700755_003226 [AFU69876.1]
CBM48+GH13
  P700755_001230 [AFU68167.1]
CBM98+CBM48+GH13
  P700755_003503 [AFU70120.1]
CBM102
  P700755_003774 [AFU70353.1]
CBM102+CBM102+CBM102
  P700755_003177 [AFU69839.1]
CBM102+CBMnc
  P700755_003220 [AFU69870.1]
CBM102+GH16
  P700755_003492 [AFU70112.1]
CBM103+GH16
  P700755_001557 [AFU68442.1]